Isopentenyl diphosphate biosynthesis via DXP pathway in Methylacidimicrobium tartarophylax

Class: Isoprenoid biosynthesis. Proteins placed by automatic annotation (unreviewed entries).

Sub-pathway: isopentenyl diphosphate from 1-deoxy-D-xylulose 5-phosphate
Step 1 of 6: 1-deoxy-D-xylulose-5-phosphate reductoisomerase (EC 1.1.1.267). Genes: dxr (MAMT_01107, A0A5E6MAP6)
  2-C-methyl-D-erythritol 4-phosphate + NADP(+) = 1-deoxy-D-xylulose 5-phosphate + NADPH + H(+) [RHEA:13717]
Step 2 of 6: 2-C-methyl-D-erythritol 4-phosphate cytidylyltransferase (EC 2.7.7.60). Genes: ispD (MAMT_00512, A0A5E6MGL8)
  2-C-methyl-D-erythritol 4-phosphate + CTP + H(+) = 4-CDP-2-C-methyl-D-erythritol + diphosphate [RHEA:13429]
Step 3 of 6: 4-(cytidine 5'-diphospho)-2-C-methyl-D-erythritol kinase (EC 2.7.1.148). Genes: ispE (MAMT_02215, A0A5E6MFG3)
  4-CDP-2-C-methyl-D-erythritol + ATP = 4-CDP-2-C-methyl-D-erythritol 2-phosphate + ADP + H(+) [RHEA:18437]
Step 4 of 6: 2-C-methyl-D-erythritol 2,4-cyclodiphosphate synthase (EC 4.6.1.12). Genes: ispF (MAMT_02014, A0A5E6MPJ9)
  4-CDP-2-C-methyl-D-erythritol 2-phosphate = 2-C-methyl-D-erythritol 2,4-cyclic diphosphate + CMP [RHEA:23864]
Step 5 of 6: (E)-4-hydroxy-3-methylbut-2-enyl-diphosphate synthase (flavodoxin) (EC 1.17.7.3); (E)-4-hydroxy-3-methylbut-2-enyl-diphosphate synthase (ferredoxin) (EC 1.17.7.1). Genes: gcpE (MAMT_01109, A0A5E6MBE1)
  (2E)-4-hydroxy-3-methylbut-2-enyl diphosphate + oxidized [flavodoxin] + H2O + 2 H(+) = 2-C-methyl-D-erythritol 2,4-cyclic diphosphate + reduced [flavodoxin] [RHEA:43604]
  (2E)-4-hydroxy-3-methylbut-2-enyl diphosphate + 2 oxidized [2Fe-2S]-[ferredoxin] + H2O = 2-C-methyl-D-erythritol 2,4-cyclic diphosphate + 2 reduced [2Fe-2S]-[ferredoxin] + H(+) [RHEA:26119]
Step 6 of 6: 4-hydroxy-3-methylbut-2-enyl diphosphate reductase (EC 1.17.7.4). Genes: ispH (MAMT_00825, A0A5E6MDE9)
  dimethylallyl diphosphate + 2 oxidized [2Fe-2S]-[ferredoxin] + H2O = (2E)-4-hydroxy-3-methylbut-2-enyl diphosphate + 2 reduced [2Fe-2S]-[ferredoxin] + 2 H(+) [RHEA:24825]
  isopentenyl diphosphate + 2 oxidized [2Fe-2S]-[ferredoxin] + H2O = (2E)-4-hydroxy-3-methylbut-2-enyl diphosphate + 2 reduced [2Fe-2S]-[ferredoxin] + 2 H(+) [RHEA:24488]
